# Weill-Marchesani syndrome 4

Organism: Mus musculus
Source: Rat Genome Database disease ontology annotations
Evidence codes: ISO sequence orthology

A Weill-Marchesani syndrome that has material basis in homozygous mutation in the ADAMTS17 gene on chromosome 15q26.

Genes annotated directly (3):
- Adamts17 (ADAM metallopeptidase with thrombospondin type 1 motif 17): ISO from CTD; ISO from OMIM; ISO from ClinVar PMID:19836009
- Adamtsl4 (ADAMTS-like 4): ISO from ClinVar PMID:24802351
- Fbn1 (fibrillin 1): ISO from ClinVar PMID:16571647

Identifier: DOID:0061276
Synonyms: ADAMTS17-RELATED CONDITION; ADAMTS17-RELATED DISORDER; WEILL-MARCHESANI 4 SYNDROME, RECESSIVE; Weill-Marchesani-like syndrome; WMS4; WMSL
Parent terms: is a Weill-Marchesani syndrome; is a autosomal recessive disease
